# Multi-process regulation > Programmed Cell Death (PCD) system > PCD suppressor (BI-1)

Organism: Cardamine hirsuta
Source: MapMan bin assignment (PLAZA 5.0)

Genes assigned to this bin (3):
- CARHR224290
- CARHR174270
- CARHR224300

Identifier: 27.2.3
Parent bin: Multi-process regulation > Programmed Cell Death (PCD) system
